Organism: Billgrantia pellis. Proteins placed by automatic annotation (unreviewed entries).

Member: pyrroloquinoline-quinone synthase (EC 1.3.3.11). Genes: pqqC (F0A17_07445, A0A7V7G0R4)
  6-(2-amino-2-carboxyethyl)-7,8-dioxo-1,2,3,4,7,8-hexahydroquinoline-2,4-dicarboxylate + 3 O2 = pyrroloquinoline quinone + 2 H2O2 + 2 H2O + H(+) [RHEA:10692]
Member: PqqA peptide cyclase (EC 1.21.98.4). Genes: pqqE (F0A17_07435, A0A7V7G072)
  [PQQ precursor protein] + S-adenosyl-L-methionine = E-Y cross-linked-[PQQ precursor protein] + 5'-deoxyadenosine + L-methionine + H(+) [RHEA:56836]
Other members. Genes: pqqA (F0A17_20305, A0A7V7FXD6), pqqD (F0A17_07440, A0A7V7G095), pqqB (F0A17_07450, A0A7V7G0J7), pqqA (F0A17_07455, A0A7V7KGW1)

Pathway: pyrroloquinoline quinone biosynthesis (cofactor biosynthesis) in Billgrantia pellis.
